L-lysine degradation via saccharopine pathway in Rheinheimera riviphila

Class: Amino-acid degradation. Proteins placed by automatic annotation (unreviewed entries).

Sub-pathway: glutaryl-CoA from L-lysine
Step 6 of 6: dihydrolipoyllysine-residue succinyltransferase (EC 2.3.1.61). Genes: odhB (EOE67_02460, A0A437R2U4)
  N(6)-[(R)-dihydrolipoyl]-L-lysyl-[protein] + succinyl-CoA = N(6)-[(R)-S(8)-succinyldihydrolipoyl]-L-lysyl-[protein] + CoA [RHEA:15213]
